Chorismate biosynthesis in Candidatus Pelagibacter giovannonii

Class: Metabolic intermediate biosynthesis. Proteins placed by automatic annotation (unreviewed entries).

Sub-pathway: chorismate from D-erythrose 4-phosphate and phosphoenolpyruvate
Step 2 of 7: 3-dehydroquinate synthase (EC 4.2.3.4). Genes: aroB (E5R92_04015, A0A6H1Q2L3)
  7-phospho-2-dehydro-3-deoxy-D-arabino-heptonate = 3-dehydroquinate + phosphate [RHEA:21968]
Step 3 of 7: 3-dehydroquinate dehydratase (EC 4.2.1.10). Genes: aroQ (E5R92_02425, A0A6H1Q2A8)
  3-dehydroquinate = 3-dehydroshikimate + H2O [RHEA:21096]
Step 4 of 7: shikimate dehydrogenase (NADP(+)) (EC 1.1.1.25). Genes: aroE (E5R92_04595, A0A6H1Q2K2)
  shikimate + NADP(+) = 3-dehydroshikimate + NADPH + H(+) [RHEA:17737]
Step 5 of 7: shikimate kinase (EC 2.7.1.71). Genes: aroK (E5R92_04010, A0A6H1Q3W7)
  shikimate + ATP = 3-phosphoshikimate + ADP + H(+) [RHEA:13121]
Step 6 of 7: 3-phosphoshikimate 1-carboxyvinyltransferase (EC 2.5.1.19). Genes: aroA (E5R92_03705, A0A6H1Q1U4)
  3-phosphoshikimate + phosphoenolpyruvate = 5-O-(1-carboxyvinyl)-3-phosphoshikimate + phosphate [RHEA:21256]
Step 7 of 7: chorismate synthase (EC 4.2.3.5). Genes: aroC (E5R92_02995, A0A6H1Q1G0)
  5-O-(1-carboxyvinyl)-3-phosphoshikimate = chorismate + phosphate [RHEA:21020]
